# Photosynthesis > photophosphorylation > photosystem II > photosynthetic acclimation > non-photochemical quenching (NPQ) > qE/qZ-type quenching > xanthophyll cycle

Organism: Beta vulgaris
Source: MapMan bin assignment (PLAZA 5.0)

Photosynthesis > photophosphorylation > photosystem II > photosynthetic acclimation > non-photochemical quenching (NPQ) > qE/qZ-type quenching > xanthophyll cycle > violaxanthin de-epoxidase (VDE) (1):
EL10Ac4g09803

Photosynthesis > photophosphorylation > photosystem II > photosynthetic acclimation > non-photochemical quenching (NPQ) > qE/qZ-type quenching > xanthophyll cycle > zeaxanthin epoxidase (ZEP) (1):
EL10Ac6g15742

Identifier: 1.1.1.5.3.1.2
Parent bin: Photosynthesis > photophosphorylation > photosystem II > photosynthetic acclimation > non-photochemical quenching (NPQ) > qE/qZ-type quenching
Child terms with annotated genes: Photosynthesis > photophosphorylation > photosystem II > photosynthetic acclimation > non-photochemical quenching (NPQ) > qE/qZ-type quenching > xanthophyll cycle > violaxanthin de-epoxidase (VDE) (1); Photosynthesis > photophosphorylation > photosystem II > photosynthetic acclimation > non-photochemical quenching (NPQ) > qE/qZ-type quenching > xanthophyll cycle > zeaxanthin epoxidase (ZEP) (1)
